One subsystem of EMBL GEMs Tuberibacillus calidus DSM 17572, a genome-scale metabolic model of Tuberibacillus calidus DSM 17572: 4 reactions and 5 genes.
The model file names no subsystems; reactions are grouped by the subsystem or pathway that their identifiers have in BiGG, VMH, KEGG or MetaCyc, so a group may be only a fragment of its pathway.

reaction | equation | compartment | EC | gene rule | PMID
Glutamine synthetase | ATP + L-Glutamate + Ammonium → ADP + L-Glutamine + H+ + Phosphate | cytosol | 6.3.1.2 | WP_027724505.1 | -
Glutaminase | L-Glutamine + H2O → L-Glutamate + Ammonium | cytosol | 6.3.5.5 | WP_027725607.1 | -
Glutamate dehydrogenase  NAD | L-Glutamate + H2O + NAD+ → 2-Oxoglutarate + H+ + NADH + Ammonium | cytosol | 1.4.1.4 | WP_027723744.1 | -
Glutamate synthase (NADPH) | 2-Oxoglutarate + L-Glutamine + H+ + NADPH → 2 L-Glutamate + NADP+ | cytosol | 1.4.1.13 | WP_027726229.1 and WP_038112716.1 | -

Subsystem: Glutamate metabolism